One subsystem of EMBL GEMs Desulfocurvus vexinensis DSM 17965, a genome-scale metabolic model of Desulfocurvus vexinensis DSM 17965: 3 reactions and 2 genes.
The model file names no subsystems; reactions are grouped by the subsystem or pathway that their identifiers have in BiGG, VMH, KEGG or MetaCyc, so a group may be only a fragment of its pathway.

reaction | equation | compartment | EC | gene rule | PMID
DCMP deaminase | DCMP + H+ + H2O <-> DUMP + Ammonium | cytosol | 3.5.4.12 | WP_028586163.1 | -
ITP:cytidine 5'-phosphotransferase | Cytidine + ITP -> CMP + H+ + IDP | cytosol | 2.7.1.48 | - | -
Pyruvate kinase(5) | H+ + IDP + Phosphoenolpyruvate -> ITP + Pyruvate | cytosol | 2.7.1.40 | WP_028588385.1 | -

Genes: WP_028586163.1, WP_028588385.1

Subsystem: Pyrimidine metabolism